D-glycero-D-manno-heptose 7-phosphate biosynthesis in Pontiella desulfatans

Class: Carbohydrate biosynthesis. Proteins placed by automatic annotation (unreviewed entries).

Sub-pathway: D-glycero-alpha-D-manno-heptose 7-phosphate and D-glycero-beta-D-manno-heptose 7-phosphate from sedoheptulose 7-phosphate
Step 1 of 1: D-sedoheptulose-7-phosphate isomerase (EC 5.3.1.28). Genes: gmhA (PDESU_00067, A0A6C2TVC2)
  2 D-sedoheptulose 7-phosphate = D-glycero-alpha-D-manno-heptose 7-phosphate + D-glycero-beta-D-manno-heptose 7-phosphate [RHEA:27489]
